Pathway: ABC transporters - Mizuhopecten yessoensis (Yesso scallop)
KEGG pathway myi02010
Organism: Mizuhopecten yessoensis (Yesso scallop) (Eukaryotes > Animals > other Protostomes > Mollusks)
Projected from a reference pathway through KEGG orthologs, so not all of it need apply to this organism.
Class: Environmental Information Processing > Membrane transport

Genes
  110442797: ATP-binding cassette sub-family A member 7-like isoform X1 [K05641]
  110442822: ATP-binding cassette sub-family A member 1-like [K05641]
  110460799: ATP-binding cassette sub-family A member 2-like isoform X1 [K05642]
  110448847: ATP-binding cassette sub-family A member 3-like [K05643]
  110448848: ATP-binding cassette sub-family A member 3-like [K05643]
  110453671: ATP-binding cassette sub-family A member 3-like [K05643]
  110444877: ATP-binding cassette sub-family A member 3-like [K05643]
  110443850: ATP-binding cassette sub-family A member 3-like [K05643]
  110443851: ATP-binding cassette sub-family A member 3-like [K05643]
  110442150: ATP-binding cassette sub-family A member 5-like [K05648]
  110459981: ATP-binding cassette sub-family B member 8, mitochondrial-like [K05655]
  110445490: ATP-binding cassette sub-family B member 9-like [K05656]
  110466376: ATP-binding cassette sub-family B member 10, mitochondrial-like [K05657]
  110450375: multidrug resistance protein 1-like isoform X1 [K05658; EC 7.6.2.2]
  110461775: multidrug resistance protein 1B-like [K05658; EC 7.6.2.2]
  110459328: multidrug resistance protein 1-like isoform X1 [K05658; EC 7.6.2.2]
  110460013: multidrug resistance protein 1-like [K05658; EC 7.6.2.2]
  110459299: LOW QUALITY PROTEIN: multidrug resistance protein 1-like [K05658; EC 7.6.2.2]
  110465536: ATP-binding cassette sub-family B member 6, mitochondrial-like [K05661]
  110451622: ATP-binding cassette sub-family B member 7, mitochondrial-like [K05662]
  110456452: multidrug resistance-associated protein 1-like [K05665; EC 7.6.2.3]
  110446366: multidrug resistance-associated protein 1-like isoform X1 [K05665; EC 7.6.2.3]
  110458948: multidrug resistance-associated protein 1-like [K05665; EC 7.6.2.3]
  110442275: multidrug resistance-associated protein 1-like [K05665; EC 7.6.2.3]
  110465236: multidrug resistance-associated protein 4-like isoform X1 [K05673]
  110464705: multidrug resistance-associated protein 5-like [K05668]
  110464706: multidrug resistance-associated protein 5-like [K05668]
  110460145: multidrug resistance-associated protein 5-like [K05668]
  110451427: multidrug resistance-associated protein 5-like [K05668]
  110464701: multidrug resistance-associated protein 5-like [K05668]
  110464704: multidrug resistance-associated protein 5-like [K05668]
  110446598: multidrug resistance-associated protein 7-like [K05674]
  110446599: multidrug resistance-associated protein 7-like isoform X1 [K05674]
  110446601: multidrug resistance-associated protein 7-like isoform X1 [K05674]
  110446259: multidrug resistance-associated protein 7-like [K05674]
  110446045: ATP-binding cassette sub-family C member 8-like [K05033]
  110465166: ATP-binding cassette sub-family D member 2-like isoform X1 [K05676; EC 7.6.2.4]
  110449067: ATP-binding cassette sub-family D member 3-like [K05677; EC 7.6.2.4]
  110445991: ATP-binding cassette sub-family D member 4-like isoform X1 [K05678; EC 7.6.2.8]
  110463744: ATP-binding cassette sub-family G member 1-like [K05679]
  110448004: ABC transporter G family member 14-like [K05681]
  110445112: ABC transporter G family member 9-like [K05681]
  110448003: ABC transporter G family member 14-like isoform X1 [K05681]
  110441501: ATP-binding cassette sub-family G member 2-like isoform X1 [K05681]
  110445488: ABC transporter G family member 21-like [K05681]
  110461202: ABC transporter G family member 14-like [K05681]
  110463130: ABC transporter G family member 9-like [K05681]
  110454645: ATP-binding cassette sub-family G member 5-like [K05683]
  110457791: ATP-binding cassette sub-family G member 5-like [K05683]
  110457770: ATP-binding cassette sub-family G member 5-like [K05683]
  110457769: ATP-binding cassette sub-family G member 8-like [K05684]
